3,4-dihydroxybenzoate biosynthesis in Microvirga guangxiensis

Class: Aromatic compound metabolism. Proteins placed by automatic annotation (unreviewed entries).

Sub-pathway: 3,4-dihydroxybenzoate from 3-dehydroquinate
Step 2 of 2: 3-dehydroshikimate dehydratase (EC 4.2.1.118). Genes: SAMN02927923_01141 (A0A1G5EXS3)
  3-dehydroshikimate = 3,4-dihydroxybenzoate + H2O [RHEA:24848]
